Heme O biosynthesis in Aquirhabdus parva

Class: Porphyrin-containing compound metabolism. Proteins placed by automatic annotation (unreviewed entries).

Sub-pathway: heme O from protoheme
Step 1 of 1: heme o synthase (EC 2.5.1.141). Genes: cyoE (HYN46_05555, A0A345P4Y8)
  heme b + (2E,6E)-farnesyl diphosphate + H2O = Fe(II)-heme o + diphosphate [RHEA:28070]
